Cellular respiration > oxidative phosphorylation > NADH dehydrogenase complex > module Q (electron output) > component NQO9/TYKY
Zostera marina, MapMan bin assignment (PLAZA 5.0)

Identifier: 2.4.1.2.4
Parent bin: Cellular respiration > oxidative phosphorylation > NADH dehydrogenase complex > module Q (electron output)

Genes assigned to this bin (1):
- Zosma01g01210
